# Phagosome - Trichinella spiralis
KEGG pathway tsp04145
Organism: Trichinella spiralis (Eukaryotes > Animals > other Ecdysozoa > Nematodes)
Projected from a reference pathway through KEGG orthologs, so not all of it need apply to this organism.
Class: Cellular Processes > Transport and catabolism

## Interactions and regulation (reference wiring, genes placed by orthology)
  Key: -> activation, -| inhibition, => induced expression, =| repressed expression, --- binding, -+- dissociation, ..> indirect effect, -/- lost interaction, ... state change.
  the complex of Tsp_10829 [DYNC1I] + Tsp_08385 [RAB7A] --- the complex of Tsp_00847 [TUBA] group (Tsp_00847 [TUBA], Tsp_08041 [TUBA], Tsp_01451 [TUBA], Tsp_01450 [TUBA]) + Tsp_04895 [TUBB]
  Tsp_00847 [TUBA] group --- Tsp_04895 [TUBB]

## Genes
  Tsp_10072: vesicle-associated membrane protein 3 [K13505]
  Tsp_10539: syntaxin-12 [K13813]
  Tsp_08166: actin-5C [K05692]
  Tsp_00055: actin-5C [K05692]
  Tsp_01998: hypothetical protein [K08492]
  Tsp_00889: phosphatidylinositol 3-kinase catalytic subunit type 3 [K00914; EC 2.7.1.137]
  Tsp_03155: hepatocyte growth factor-regulated tyrosine kinase substrate [K12182]
  Tsp_11257: putative V-type ATPase, A subunit [K02145; EC 7.1.2.2]
  Tsp_13756: vacuolar ATP synthase catalytic subunit A [K02145; EC 7.1.2.2]
  Tsp_06498: vacuolar ATP synthase subunit B, brain isoform [K02147]
  Tsp_09296: vacuolar proton pump subunit C [K02148]
  Tsp_13480: vacuolar proton pump subunit D protein [K02149]
  Tsp_00958: vacuolar proton pump subunit E [K02150]
  Tsp_06253: vacuolar proton pump subunit F [K02151]
  Tsp_10702: vacuolar proton pump subunit G [K02152]
  Tsp_02487: vacuolar ATP synthase subunit e 2 [K02153]
  Tsp_00230: vacuolar ATP synthase subunit a [K02154]
  Tsp_02924: vacuolar proton pump subunit H [K02144]
  Tsp_07477: vacuolar ATP synthase proteolipid subunit [K02155]
  Tsp_09372: vacuolar ATP synthase subunit S1 [K03662]
  Tsp_08385: GTP-binding protein YPT7 [K07897; EC 3.6.5.2]
  Tsp_10829: hypothetical protein [K10415]
  Tsp_00847: tubulin alpha chain [K07374]
  Tsp_08041: tubulin alpha-1 chain [K07374]
  Tsp_01451: tubulin alpha chain [K07374]
  Tsp_01450: tubulin alpha chain [K07374]
  Tsp_04895: tubulin beta chain [K07375]
  Tsp_05920: putative FYVE finger-containing phosphoinositide kinase [K00921; EC 2.7.1.150]
  Tsp_11596: cathepsin L1 [K01365; EC 3.4.22.15]
  Tsp_07650: protein transport protein SEC61 subunit alpha [K10956]
  Tsp_07656: protein transport protein Sec61 subunit alpha isoform 2 [K10956]
  Tsp_08090: protein transport protein Sec61 subunit beta [K09481]
  Tsp_12725: transport protein SSS1 [K07342]
  Tsp_06805: protein transport protein SSS1 [K07342]
  Tsp_03161: calreticulin family protein [K08057]
  Tsp_11972: calreticulin [K08057]
  Tsp_00061: calnexin [K08054]
  Tsp_11868: integrin beta pat-3 [K05719]
  Tsp_04387: cell division control protein 42-like protein [K04392]
  Tsp_03972: Cdc42-like protein [K04392]
